MapMan bin: Cellular respiration > oxidative phosphorylation > NADH dehydrogenase complex > non-core modules > alpha subcomplex > component NDUFA9
Species: Zostera marina
Database: MapMan bin assignment (PLAZA 5.0)
Identifier: 2.4.1.4.1.8
Parent bin: Cellular respiration > oxidative phosphorylation > NADH dehydrogenase complex > non-core modules > alpha subcomplex

Genes assigned to this bin (1):
- Zosma05g27365
